Pathway: Protein export - Aphis gossypii (cotton aphid)
KEGG pathway ags03060
Organism: Aphis gossypii (cotton aphid) (Eukaryotes > Animals > Insects > other Insecta)
The steps and any description are KEGG's general ones. This genome's genes are matched to them by orthology.
Class: Genetic Information Processing > Folding, sorting and degradation

Genes
* OXA1L (114130205): mitochondrial inner membrane protein OXA1L isoform X2 [K03217]
* Srp54k (114120038): signal recognition particle 54 kDa protein [K03106; EC 3.6.5.4]
* Sec61alpha (114123616): protein transport protein Sec61 subunit alpha [K10956]
* Sec61beta (114125027): protein transport protein Sec61 subunit beta isoform X2 [K09481]
* 114131152: protein transport protein Sec61 subunit gamma [K07342]
* Trp1 (126549495): translocation protein SEC62 isoform X1 [K12275]
* Sec63 (114132769): translocation protein SEC63 homolog [K09540]
* 114123932: endoplasmic reticulum chaperone BiP [K09490; EC 5.6.1.10]
* 126552030: endoplasmic reticulum chaperone BiP-like [K09490; EC 5.6.1.10]
* Srp9 (114129446): signal recognition particle 9 kDa protein [K03109]
* Srp72 (114130364): signal recognition particle subunit SRP72 [K03108]
* Srp68 (114129490): signal recognition particle subunit SRP68 [K03107]
* Srp19 (114122380): signal recognition particle 19 kDa protein [K03105]
* SrpRalpha (114126199): signal recognition particle receptor subunit alpha homolog [K13431]
* SrpRbeta (114131486): signal recognition particle receptor subunit beta [K12272]
* 114122286: ATPase ASNA1 homolog [K01551; EC 7.3.2.7, 7.3.-.-]
* 114121226: Golgi to ER traffic protein 4 homolog [K23387]
* 114123305: ubiquitin-like protein 4A [K23388]
* 114121517: large proline-rich protein bag6-B isoform X1 [K23390]
* 114127498: small glutamine-rich tetratricopeptide repeat-containing protein alpha-like [K16365]
* 126549047: guided entry of tail-anchored proteins factor 1-like [K22384]
* 114121937: transmembrane protein 208 [K27164]
* Spase12 (114119342): signal peptidase complex subunit 1 [K12946; EC 3.4.-.-]
* Spase25 (114121086): signal peptidase complex subunit 2 [K12947; EC 3.4.-.-]
* Spase22-23 (114128674): signal peptidase complex subunit 3 [K12948; EC 3.4.-.-]
* twr (114121760): signal peptidase complex catalytic subunit SEC11A [K13280; EC 3.4.21.89]
* 114124314: mitochondrial inner membrane protease subunit 1 isoform X1 [K09647; EC 3.4.21.-]
* 114130057: mitochondrial inner membrane protease subunit 2 [K09648; EC 3.4.21.-]
